# Atrazine degradation - Aeribacillus composti
KEGG pathway acop00791
Organism: Aeribacillus composti (Prokaryotes > Bacteria > Bacilli > Aeribacillus)
Derived from the reference map by orthology, which does not show that the pathway is active here.
Class: Metabolism > Xenobiotics biodegradation and metabolism

Reactions:
- Urea => CO2. Urea + H2O <=> CO2 + 2 Ammonia (R00131, EC 3.5.1.5). Catalysed by urease subunit alpha: ureC (RI196_07340); urease subunit beta: RI196_07335; urease subunit gamma: RI196_07330.
- Urea => Urea-1-carboxylate. ATP + Urea + HCO3- <=> ADP + Orthophosphate + Urea-1-carboxylate (R00774, EC 6.3.4.6). Catalysed by urea/guanidine carboxylase: uca (RI196_03035).
- Urea-1-carboxylate => CO2. Urea-1-carboxylate + H2O <=> 2 CO2 + 2 Ammonia (R00005, EC 3.5.1.54). Catalysed by allophanate hydrolase: atzF (RI196_03040).
- Urea => HCO3-. Urea + 2 H2O <=> HCO3- + 2 Ammonia (R13420, EC 3.5.1.5). Catalysed by urease subunit alpha: ureC; urease subunit beta: RI196_07335; urease subunit gamma: RI196_07330.
- ATP + Guanidine + HCO3- <=> ADP + Orthophosphate + Carboxyguanidine (R13626, EC 6.3.4.26). Catalysed by urea/guanidine carboxylase: uca.
